soybean saponin I biosynthesis

Organism: Prunus avium
Source: SweetcherryCyc enzyme list, placed on PMN pathways by enzyme name (computationally predicted pathway/genome database)

Identifier: PWY-5203
Pathway class: Triterpenoid Biosynthesis
Linked pathways: (3S)-2,3-epoxy-2,3-dihydrosqualene -> α-amyrin biosynthesis -> lupeol biosynthesis -> epoxysqualene biosynthesis
Evidence in the reference record: computational

Summary (from the reference record of this pathway):
General background: Saponins are glycosides of triterpenoid (this pathway) or steroidal aglycones (phytosterol biosynthesis (plants)) with a varying number of sugar side chains. Saponins are especially enriched in plant epidermal cells forming a protective surfactant that forms a soapy froth when mixed with water [PMID 12188349]. Found among a wide variety of plants legumes constitute a major source of saponins [PMID 12644640]. The saponins isolated from soybean and other legumes, also referred to as soyasaponins, are derived from triterpenoid aglycones such as soyasapogenol A, B, E, medicagenic acid, hederagenin and bayogenin which have been identified through metabolic profiling [PMID 11830145]. Saponins possess a number of biological activities that have been intensively investigated over the last few decades. Extracts of plants rich on saponins have been demonstrated to have allelopathic, antiflammatory, hemolytic, cholesterol lowering [PMID 10540988] and anticancer properties [PMID 15134504] but are also known to reduce the digestibility in ruminants [PMID 8726748] [PMID 10552705] and to be generally toxic to cold blooded animals and insects. The diversity in conjugation of saponins increases the biological activity of those compounds compared to their aglycone (sapogenin) complements [PMID 11344312]. In addition, saponin has been successfully tested as a cleaning agent for remediation of heavy metal contaminated soils [PMID 12365835]. However, the physiological significance of saponins in plants remains poorly understood and requires further research. About the pathway: The first committed step in the biosynthesis of triterpenoid saponins is the cyclization of 2,3-oxidosqualene, a common intermediate in the biosynthesis of terpenoids that marks both a branching point for phytosterols and triterpenoid biosyntheses [PMID 11510484] and primary (sterols) and secondary (triterpenoids) metabolism [PMID 9746369]. The reaction is carried out by a specific oxidosqualene cyclase (OSC), i.e. β-amyrin synthase (bAS) that catalyzes the formation of β-amyrin and is inducible upon treatment with methyljasmonate [PMID 12721381]. β-amyrin is the central compound that represents another branch point in the saponin biosynthesis and can be converted into at least five different triterpenoid aglycones in legumes [PMID 12492844].The cyclization of 2,3-oxidosqualene can generate more than 80 different skeleton types leading to tetra- and pentacyclic compounds via multiple (8-10) asymmetric centres in one single enzymatic step [PMID 14751299]. That clearly indicates the high stereospecificity of the enzyme involved in a series of intermediate reactions which mechanism has been thoroughly investigated [PMID 9746369]. The further decoration of β-amyrin towards the synthesis of soyasaponins involves hydroxylation and glycosylation reactions. In analogy to a series of similar oxidative reactions involved in the biosynthesis of brassinosteroids (brassinosteroid biosynthesis I, brassinosteroid biosynthesis II) the involvement of cytochrome P450 dependent monooxygenases have been expected for the formation of soysaponin [PMID 12644640] [PMID 14751299]. Just recently the characterization of a 24-hydroxylase being able to hydroxylate both β-amyrin to form olean-12-ene-3beta,24-diol and sophoradiol to generate soyasapogenol B has been reported [PMID 16478469]. The other steps of the pathway (C-22-hydroxylation) leading to soyasapogenol and/or relevant intermediates are also anticipated to be carried out by cytochrome P450's. The remaining reaction of the pathway concerns the attachment of glucuronic acid to the sapogenin leading to the formation of soyasapogenol B-3-O-β-glucuronide, the first step in a series of glycosylations that have not yet been experimentally distinguished. The catalyzing enzyme UDP-glucuronic acid:soyasapogenol glucuronosyltransferase (UGASGT) has been isolated from Glycine max and remains so far the only characterized glycosylation enzyme in the saponin biosynthesis [PMID 12172845].

Reactions in order:
1. (3S)-2,3-epoxy-2,3-dihydrosqualene => β-amyrin (EC 5.4.99.39; RXN-7570)
   enzyme: beta-amyrin synthase, encoded by PAV_SC0000843.1_G710.1.BR, PAV_SC0000843.1_G720.1.MK, PAV_SC0000843.1_G730.1.BR, PAV_SC0000843.1_G760.1.BR, PAV_SC0000843.1_G830.1.BR, PAV_SC0000843.1_G840.1.BR, PAV_SC0000843.1_G920.1.BR, PAV_SC0000377.1_G180.1.MK, PAV_SC0002508.1_G010.1.BR
2. β-amyrin + a reduced two electron carrier + dioxygen => 24-hydroxy-β-amyrin + an oxidized electron carrier + H2O (EC 1.14.99.43; RXN-8082)
   enzyme: beta-amyrin-hydroxylase, encoded by PAV_SC0000935.1_G090.1.MK, PAV_SC0002863.1_G030.1.MK
3. H+ + 24-hydroxy-β-amyrin + NADPH + dioxygen => soyasapogenol B + NADP+ + H2O (EC 1.14.13; RXN-8085)
   no enzyme is linked to this step in the database
4. H+ + β-amyrin + NADPH + dioxygen => sophoradiol + NADP+ + H2O (EC 1.14.13; RXN-8083)
   no enzyme is linked to this step in the database
   follows step 1
5. sophoradiol + a reduced two electron carrier + dioxygen => soyasapogenol B + an oxidized electron carrier + H2O (EC 1.14.99.43; RXN-8084)
   enzyme: sophoradiol 24-hydroxylase, encoded by PAV_SC0000935.1_G090.1.MK, PAV_SC0002863.1_G030.1.MK
6. UDP-α-D-glucuronate + soyasapogenol B => H+ + UDP + soyasapogenol B-3-O-β-glucuronide (EC 2.4.1.262; RXN-8086)
   no enzyme is linked to this step in the database
   follows step 3
7. UDP-α-D-galactose + soyasapogenol B-3-O-β-glucuronide => H+ + UDP + soyasaponin III (EC 2.4.1.272; RXN-12319)
   no enzyme is linked to this step in the database
8. UDP-β-L-rhamnose + soyasaponin III => H+ + UDP + soyasaponin I (EC 2.4.1.273; RXN-12320)
   enzyme: soyasaponin III rhamnosyltransferase, encoded by PAV_SC0000707.1_G020.1.BR, PAV_SC0000707.1_G030.1.BR, PAV_SC0000707.1_G070.1.BR, PAV_SC0000707.1_G080.1.MK, PAV_SC0010044.1_G010.1.MK, PAV_SC0000129.1_G300.1.MK, PAV_SC0000208.1_G060.1.BR, PAV_SC0000254.1_G1310.1.BR, PAV_SC0000254.1_G1320.1.BR, PAV_SC0000254.1_G1340.1.BR, PAV_SC0000254.1_G1350.1.BR, PAV_SC0000254.1_G1370.1.BR, PAV_SC0002061.1_G010.1.BR, PAV_SC0002061.1_G020.1.BR, PAV_CO4054403.1_G010.1.BR, PAV_SC0002659.1_G140.1.BR

Genes (27): PAV_SC0000843.1_G710.1.BR, PAV_SC0000843.1_G720.1.MK, PAV_SC0000843.1_G730.1.BR, PAV_SC0000843.1_G760.1.BR, PAV_SC0000843.1_G830.1.BR, PAV_SC0000843.1_G840.1.BR, PAV_SC0000843.1_G920.1.BR, PAV_SC0000377.1_G180.1.MK, PAV_SC0002508.1_G010.1.BR, PAV_SC0000935.1_G090.1.MK, PAV_SC0002863.1_G030.1.MK, PAV_SC0000707.1_G020.1.BR, PAV_SC0000707.1_G030.1.BR, PAV_SC0000707.1_G070.1.BR, PAV_SC0000707.1_G080.1.MK, PAV_SC0010044.1_G010.1.MK, PAV_SC0000129.1_G300.1.MK, PAV_SC0000208.1_G060.1.BR, PAV_SC0000254.1_G1310.1.BR, PAV_SC0000254.1_G1320.1.BR, PAV_SC0000254.1_G1340.1.BR, PAV_SC0000254.1_G1350.1.BR, PAV_SC0000254.1_G1370.1.BR, PAV_SC0002061.1_G010.1.BR, PAV_SC0002061.1_G020.1.BR, PAV_CO4054403.1_G010.1.BR, PAV_SC0002659.1_G140.1.BR
